Oxidative phosphorylation in Catharus fuscescens

Class: Energy metabolism. Proteins placed by automatic annotation (unreviewed entries).

Other members. Genes: Cox7c (CATFUS_R01325, A0A7L2CME0), Cox6a1 (CATFUS_R08912, A0A7L2CP65), Cox5a (CATFUS_R04209, A0A7L2CRP6), Cox4i1 (CATFUS_R02936, A0A7L2D259), Cox7b (CATFUS_R00385, A0A7L2DK00), Cox8a (CATFUS_R11625, A0A7L2DNN3)
